2041044.6 (emmamglass/ProbioticsAndWomensHealth), a genome-scale metabolic model of Eubacterium maltosivorans: subsystems with one or two reactions
The model file names no subsystems; reactions are grouped by the subsystem or pathway that their identifiers have in BiGG, VMH, KEGG or MetaCyc, so a group may be only a fragment of its pathway.
Identifiers like elm:ELI_4072 are KEGG genes, often of other species, which seem to stand in for this genome's matching genes.

Xylene degradation
1. Propanal:Nad+ Oxidoreductase (Coa-Acylating) (rxn09944_c), EC 1.2.1.-, 1.2.1.87
   Propanal + NAD + CoA <=> NADH + H+ + Propionyl-CoA  (cytosol)
   Genes: elm:ELI_4072

Ascorbate and aldarate metabolism
1. L-Galactose:Nad+ 1-Oxidoreductase (rxn07490_c), EC 1.1.1.122, 1.1.1.316
   L-Galactose + NAD <=> L-Galactono-1,4-lactone + NADH + H+  (cytosol)
   Genes: ges:VT84_30385 or rul:UC8_37580

glycerol degradation V
1. Phosphoenolpyruvate:glycerone phosphotransferase (rxn00745_c), EC 2.7.1.121
   Phosphoenolpyruvate + Glycerone => Pyruvate + Glycerone-phosphate  (cytosol)
   Genes: emt:CPZ25_007835 or smx:SM11_pD1305 or emt:CPZ25_014545 or alf:CFBP5473_16445 or emt:CPZ25_008805 or cqf:GBG65_15510 or emt:CPZ25_007840 or rlg:Rleg_1403 or elm:ELI_3082 or elm:ELI_4294 or ara:Arad_7536 or emt:CPZ25_014555 or cum:NI26_08165 or cai:Caci_1098 or tpro:Ga0080559_TMP3676 or parr:EOJ32_14045 or bsz:DK67_702 or rhr:CKA34_20025 or sacg:FDZ84_06215 or emt:CPZ25_008795

N-Glycan biosynthesis
1. GDPmannose:dolichyl-phosphate O-beta-D-mannosyltransferase (rxn05918_c), EC 2.4.1.83
   GDP-mannose + Dolichyl phosphate + H+ <=> Dolichyl phosphate D-mannose + GDP  (cytosol)
   Genes: siy:YG5714_2253 or mag:amb1082 or mvc:MSVAZ_1562

Chloroalkane and chloroalkene degradation
1. Reduced Ferredoxin:Acetylene Oxidoreductase (Atp-Hydrolysing) (rxn06926_c), EC 1.18.6.1
   Ethyne + H2O + ATP + H+ + Reducedferredoxin <=> Ethylene + ADP + Phosphate + Oxidizedferredoxin  (cytosol)
   Genes: mana:MAMMFC1_00269 or ceu:A7L45_06245 or tmb:Thimo_3245 or emt:CPZ25_001810 or mew:MSWAN_1020
2. cis-3-Chloro-2-propene-1-ol:NAD+ oxidoreductase (rxn14089_c), EC 1.1.1.1
   cis-3-Chloro-2-propene-1-ol + NAD <=> cis-3-Chloroallyl aldehyde + NADH + H+  (cytosol)
   Genes: hpk:Hprae_1189 or bfr:BF1290 or awo:Awo_c06180 or emt:CPZ25_007395

Aminoacyl-tRNA biosynthesis
1. Glu-Trna(Gln):L-Glutamine Amido-Ligase(Adp-Forming) (rxn10534_c), EC 6.3.5.7
   Glu-tRNA(Gln) + H2O + ATP + L-Glutamine <=> Gln-tRNA(Gln) + ADP + Phosphate + L-Glutamate + H+  (cytosol)
   Genes: elm:ELI_0946 or elim:B2M23_01855 or emt:CPZ25_017575 or era:ERE_19120 or emt:CPZ25_017580
2. Asp-tRNA(Asn):L-glutamine amido-ligase (ADP-forming) (rxn11595_c), EC 6.3.5.6
   Asn-tRNA(Asn) + ADP + Phosphate + L-Glutamate + 2 H+ <=> Asp-tRNA(Asn) + H2O + ATP + L-Glutamine  (cytosol)
   Genes: elm:ELI_0946 or emt:CPZ25_017575 or era:ERE_19120 or emt:CPZ25_017580

Styrene degradation
1. Acrylamidase (rxn38278_c), EC 3.5.1.4
   Acrylamide + H2O => Acrylate + NH3  (cytosol)
   Genes: lagg:B0E33_10030 or fbt:D770_25305
2. rxn03798 (rxn03798_c), EC 2.8.3.1
   Acetate + Lactoyl-CoA <=> Acetyl-CoA + L-Lactate  (cytosol)
   Genes: elim:B2M23_07595 or elm:ELI_3772

pyruvate fermentation to acetate and lactate I
1. Pyruvate Dehydrogenase (rxn30418_c), EC 1.2.1.-, 1.2.1.M10, 1.2.4.1
   NAD + CoA + Pyruvate <=> NADH + CO2 + Acetyl-CoA  (cytosol)
   Genes: lgo:JCM16774_1759 or emt:CPZ25_008585 or lgo:JCM16774_1758 or emt:CPZ25_008590 or mfu:LILAB_21035 or vmo:VMUT_1161 or emt:CPZ25_011920

Naphthalene degradation
1. Alcohol:Nad+ Oxidoreductase (rxn31891_c), EC 1.1.1.1
   (2-Naphthyl)methanol + NAD <=> 2-Naphthaldehyde + NADH + H+  (cytosol)
   Genes: hpk:Hprae_1189 or bfr:BF1290 or awo:Awo_c06180 or emt:CPZ25_007395
2. 1-Hydroxymethylnaphthalene:Nad+ Oxidoreductase (rxn04726_c), EC 1.1.1.1
   1-Naphthalenemethanol + NAD <=> 1-Naphthaldehyde + NADH + H+  (cytosol)
   Genes: hpk:Hprae_1189 or bfr:BF1290 or awo:Awo_c06180 or emt:CPZ25_007395

D-Alanine metabolism
1. ALAR (rxn38030_c), EC 5.1.1.1
   L-Alanine <=> D-Alanine  (cytosol)
   Genes: emt:CPZ25_010855 or rrs:RoseRS_2559
2. ALAALAr (rxn38070_c), EC 6.3.2.4
   ATP + 2 D-Alanine => ADP + Phosphate + H+ + Ala-Ala  (cytosol)
   Genes: emt:CPZ25_010890 or fil:BN1229_v1_4066

Lysine degradation
1. 2,5-Diaminohexanoate:NAD+ oxidoreductase (deaminating) (rxn03204_c), EC 1.4.1.12
   2,5-Diaminohexanoate + H2O + NAD <=> 2-Amino-5-oxohexanoate + NADH + NH3 + H+  (cytosol)
   Genes: emt:CPZ25_000470
2. 2,5-Diaminohexanoate:NADP+ oxidoreductase (deaminating) (rxn03205_c), EC 1.4.1.12
   H2O + NADP + 2,5-Diaminohexanoate <=> NADPH + NH3 + H+ + 2-Amino-5-oxohexanoate  (cytosol)
   Genes: emt:CPZ25_000470

Caprolactam degradation
1. N-cyclohexylformamide hydro-lyase (rxn04023_c), EC 4.2.1.103
   N-Cyclohexylformamide + H+ <=> Cyclohexyl isocyanide + H2O  (cytosol)
   Genes: sclf:BB341_02890
2. epsilon-Caprolactone lactonohydrolase (rxn02663_c), EC 3.1.1.-, 3.1.1.17
   2-Oxepanone + H2O => 6-Hydroxyhexanoate + H+  (cytosol)
   Genes: lmoi:VV02_16325 or kphy:AOZ06_24390

Butirosin and neomycin biosynthesis
1. FMNH2:NAD+ oxidoreductase (rxn03974_c), EC 1.5.1.-, 1.5.1.29, 1.5.1.39
   FMNH2 + NAD <=> NADH + FMN + H+  (cytosol)
   Genes: mpi:Mpet_2012 or psil:PMA3_18105
2. FMN reductase (rxn13939_c), EC 1.5.1.-, 1.5.1.29, 1.5.1.38
   NADPH + FMN + H+ <=> NADP + FMNH2  (cytosol)
   Genes: mpi:Mpet_2012 or hoh:Hoch_2460 or ecas:ECBG_02648

superpathway of cytosolic glycolysis (plants), pyruvate dehydrogenase and TCA cycle
1. 2-Oxoglutarate dehydrogenase complex (rxn17745_c), EC 1.2.1.M9, 1.2.4.2, 1.8.1.4
   NAD + CoA + 2-Oxoglutarate <=> NADH + CO2 + Succinyl-CoA  (cytosol)
   Genes: emt:CPZ25_008585 or emt:CPZ25_011920

Carbon fixation in photosynthetic organisms
1. Transketolase, Putative (rxn31366_c), EC 2.2.1.1
   D-fructose-6-phosphate + Glyceraldehyde3-phosphate <=> D-Xylulose5-phosphate + D-Erythrose4-phosphate  (cytosol)
   Genes: apv:Apar_0129 or emt:CPZ25_010080 or rfa:A3L23_04943 or emt:CPZ25_010845 or emt:CPZ25_010840 or emt:CPZ25_010085
2. Sedoheptulose 1,7-Bisphosphate D-Glyceraldehyde-3-Phosphate-Lyase (rxn31868_c), EC 4.1.2.-, 4.1.2.13
   Glycerone-phosphate + D-Erythrose4-phosphate <=> Sedoheptulose 1,7-bisphosphate  (cytosol)
   Genes: afg:AFULGI_00002160 or emt:CPZ25_020330 or emt:CPZ25_010070 or emt:CPZ25_007295 or emt:CPZ25_019360 or emt:CPZ25_016765

beta-Alanine metabolism
1. 3-Hydroxypropionyl-CoA hydro-lyase (rxn32064_c), EC 4.2.1.116, 4.2.1.17
   3-Hydroxypropanoyl-CoA <=> Acrylyl-CoA + H2O  (cytosol)
   Genes: dex:HWD60_13890
2. L-Aspartate 1-Carboxy-Lyase (Beta-Alanine-Forming) (rxn00346_c), EC 4.1.1.11, 4.1.1.15
   L-Aspartate + H+ => beta-Alanine + CO2  (cytosol)
   Genes: emt:CPZ25_017700

unsaturated, even numbered fatty acid beta-oxidation
1. Atech2 (rxn32636_c), EC 4.2.1.119, 4.2.1.17, 4.2.1.55
   3-Hydroxybutanoyl-CoA <=> H2O + Crotonyl-CoA  (cytosol)
   Genes: dex:HWD60_13890

Chlorocyclohexane and chlorobenzene degradation
1. Chloroacetic acid halidohydrolase (rxn03599_c), EC 3.8.1.2, 3.8.1.3
   Chloroacetic acid + H2O <=> Cl- + H+ + Glycolate  (cytosol)
   Genes: emt:CPZ25_003275
2. rxn03691 (rxn03691_c), EC 5.5.1.1
   3-Chloro-cis,cis-muconate + H+ <=> Protoanemonin + CO2 + Cl-  (cytosol)
   Genes: far:ABE41_002780

Synthesis and degradation of ketone bodies
1. 3-Hydroxybutanoate:Nad+ Oxidoreductase, Glyoxysome (rxn34633_c), EC 1.1.1.30
   (R)-3-Hydroxybutanoate + NAD <=> Acetoacetate + NADH + H+  (cytosol)
   Genes: bko:CKF48_19765

Inositol phosphate metabolism
1. 2,4,6/3,5-Pentahydroxycyclohexanone hydro-lyase (rxn02007_c), EC 4.2.1.44
   2-Inosose => DKDI + H2O  (cytosol)
   Genes: vil:CFK37_08620

Glycosphingolipid biosynthesis - ganglio series
1. N-Acetyl-D-galactosaminyl-(N-acetylneuraminyl)-D-galactosyl-D- glucosylceramide N-acetylhexosaminohydrolase (rxn15478_c), EC 3.2.1.52
   GM2 + H2O <=> N-Acetyl-beta-D-galactosamine + GM3  (cytosol)
   Genes: spd:SPD_0063 or vig:BKP57_05100 or fbe:FF125_09250

Biosynthesis of unsaturated fatty acids
1. rxn07573 (rxn07573_c), EC 1.1.1.-
   3-Oxostearoyl-CoA + NADPH + H+ <=> 3-Hydroxystearoyl-CoA + NADP  (cytosol)
   Genes: cbol:CGC65_09745 or emt:CPZ25_015380 or ppno:DA70_05910 or emt:CPZ25_020310 or emt:CPZ25_001355 or tsg:HLK68_02760

beta-alanine biosynthesis II
1. Propionate--Coa Ligase (rxn28089_c), EC 6.2.1.1, 6.2.1.17
   ATP + CoA + Propionate => PPi + AMP + H+ + Propionyl-CoA  (cytosol)
   Genes: rch:RUM_09930

fatty acid beta-oxidation II (peroxisome)
1. Acyl-Coa Oxidase (rxn35693_c), EC 1.3.3.6
   Hexanoyl-CoA + O2 => H2O2 + (2E)-Hexenoyl-CoA  (cytosol)
   Genes: ctc:CTC_01387 or emt:CPZ25_015210 or elim:B2M23_04595 or elm:ELI_3771 or fnu:FN1424

superpathway of (Kdo)2-lipid A biosynthesis
1. D-Arabinose-5-Phosphate Aldose-Ketose-Isomerase (rxn32044_c), EC 5.3.1.13
   D-Ribulose5-phosphate <=> D-Arabinose5-phosphate  (cytosol)
   Genes: kqi:F1D05_11830 or tez:BKM78_14580

superpathway of seleno-compound metabolism
1. O3-Acetyl-L-serine acetate-lyase (adding hydrogen sulfide) (rxn35480_c), EC 2.5.1.47
   O-Acetyl-L-serine + Selenide <=> Selenocysteine + Acetate  (cytosol)
   Genes: emt:CPZ25_018580 or pfla:Pflav_073950 or emt:CPZ25_013950

Metabolism of xenobiotics by cytochrome P450
1. Trichloroethanol:NAD+ oxidoreductase (rxn32682_c), EC 1.1.1.1
   Chloral hydrate + NADH + H+ <=> Trichloroethanol + H2O + NAD  (cytosol)
   Genes: bfr:BF1290
2. 1,2-Dihydronaphthalene-1,2-diol dehydrogenase (rxn32876_c), EC 1.3.1.20
   1,2-Dihydronaphthalene-1,2-diol + NADP => 1,2-Naphthalenediol + NADPH + H+  (cytosol)
   Genes: ppy:PPE_00921

Retinol metabolism
1. Retinol Dehydrogenase (rxn32074_c), EC 1.1.1.1, 1.1.1.105
   Retinol + NAD <=> Retinal + NADH + H+  (cytosol)
   Genes: bfr:BF1290

Limonene and pinene degradation
1. 4-isopropenyl-7-methyloxepan-2-one lactonohydrolase (rxn14136_c), EC 3.1.1.83
   (4S,7R)-4-Isopropenyl-7-methyl-2-oxo-oxepanone + H2O => (3S)-6-Hydroxy-3-isopropenyl-heptanoate + H+  (cytosol)
   Genes: lmoi:VV02_16325 or kphy:AOZ06_24390
2. Perillyl-alcohol:NAD+ oxidoreductase (rxn02772_c), EC 1.1.1.144
   Perillyl alcohol + NAD <=> Perillaldehyde + NADH + H+  (cytosol)
   Genes: ag:AAC25032

S-methyl-5'-thioadenosine degradation III
1. S-Methyl-5'-Thioadenosine Amidohydrolase (rxn16503_c), EC 3.5.4.31
   5-Methylthioadenosine + H2O + H+ <=> 5'-Deoxy-5'-methylthioinosine + NH3  (cytosol)
   Genes: nou:Natoc_3141 or smr:Smar_0236

acetyl-CoA fermentation to butanoate II
1. (S)-3-Hydroxybutanoyl-CoA:NADP+ oxidoreductase (rxn03861_c), EC 1.1.1.157, 1.1.1.36
   3-Hydroxybutanoyl-CoA + NADP <=> NADPH + H+ + Acetoacetyl-CoA  (cytosol)
   Genes: emt:CPZ25_015205

Steroid degradation
1. 3-Hydroxy-9,10-Secoandrosta-1,3,5(10)-Triene-9,17-Dione,Fmnh2:Oxygen Oxidoreductase (rxn16660_c), EC 1.14.14.12
   3-HSA + O2 + FMNH2 => 3,4-Dihydroxy-9,10-secoandrosta-1,3,5(10)-triene-9,17-dione + H2O + FMN  (cytosol)
   Genes: hne:HNE_1255

Carbon fixation pathways in prokaryotes
1. 5-Methyltetrahydrofolate:Corrinoid Co-Methyltransferase (rxn06149_c), EC 2.1.1.-, 2.1.1.258, 2.3.1.169
   Corrinoid + H+ + 5-Methyltetrahydrofolate <=> Methylcorrinoid + Tetrahydrofolate  (cytosol)
   Genes: emt:CPZ25_015290 or elm:ELI_3604 or emt:CPZ25_002655 or elm:ELI_0371 or emt:CPZ25_011395

molybdenum cofactor biosynthesis
1. ATP:molybdopterin adenylyltransferase (rxn16574_c), EC 2.7.7.75
   Molybdopterin + ATP <=> 5'-O-{[({[(5aR,8R,9aR)-2-amino-4-oxo-6-sulfanyl-7-sulfido-3,5,5a,8,9a,10-hexahydro-4H-pyrano[3,2-g]pteridin-8-yl]methoxy}phosphinato)oxy]phosphinato}adenosine + PPi  (cytosol)
   Genes: psub:Pelsub_P1356 or emt:CPZ25_005550 or rpne:NCTC8284_03738
2. Adenylyl-Molybdopterin:Molybdate Molybdate Transferase (Amp-Forming) (rxn16583_c), EC 2.10.1.1
   Molybdate + H+ + 5'-O-{[({[(5aR,8R,9aR)-2-amino-4-oxo-6-sulfanyl-7-sulfido-3,5,5a,8,9a,10-hexahydro-4H-pyrano[3,2-g]pteridin-8-yl]methoxy}phosphinato)oxy]phosphinato}adenosine <=> Mo-molybdopterin + H2O + AMP  (cytosol)
   Genes: csq:CSCA_2750 or stha:NCTC11429_03977 or iva:Isova_2221 or sfu:Sfum_0615 or lxl:KDY119_02433 or aai:AARI_04680 or emt:CPZ25_000535

Sphingolipid metabolism
1. Sphingoid Base-Phosphate Phosphatase (Sphinganine 1-Phosphatase), Endoplasmic Reticulum (rxn30432_c), EC 3.1.3.-, 3.1.3.4
   Sphinganine 1-phosphate + H2O => Sphinganine + Phosphate  (cytosol)
   Genes: bcr:BCAH187_A2364
2. Sulfatide sulfohydrolase (rxn06798_c), EC 3.1.6.1, 3.1.6.8
   Sulfatide + H2O <=> Cerebroside + Sulfate + H+  (cytosol)
   Genes: vir:X953_15095

Biosynthesis of ansamycins
1. 1-deoxy-1-imino-D-erythrose 4-phosphate synthase (rxn38499_c), EC 2.2.1.1
   Aminofructose 6-phosphate + ribose-5-phosphate <=> Iminoerythrose 4-phosphate + Sedoheptulose7-phosphate  (cytosol)
   Genes: apv:Apar_0129 or emt:CPZ25_010080 or rfa:A3L23_04943 or emt:CPZ25_010845 or emt:CPZ25_010840 or emt:CPZ25_010085

C5-Branched dibasic acid metabolism
1. Succinyl-CoA:citramalate CoA-transferase (rxn01734_c), EC 2.8.3.20, 2.8.3.7
   Itaconate + Succinyl-CoA <=> Itaconyl-CoA + Succinate  (cytosol)
   Genes: emt:CPZ25_020360

Steroid hormone biosynthesis
1. Estrone 3-sulfate sulfohydrolase (rxn02798_c), EC 3.1.6.1, 3.1.6.2
   Estrone 3-sulfate + H2O => Estrone + Sulfate + H+  (cytosol)
   Genes: vir:X953_15095

Cyanoamino acid metabolism
1. (R)-Prunasin beta-D-glucohydrolase (rxn15343_c), EC 3.2.1.118
   H2O + (R)-Prunasin <=> Mandelonitrile + ALPHA-D-GLUCOSE  (cytosol)
   Genes: emt:CPZ25_017900 or mfol:DXT68_14260
2. amygdalin beta-glucosidase (rxn15387_c), EC 3.2.1.117
   (R)-Prunasin + ALPHA-D-GLUCOSE <=> (R)-Amygdalin + H2O  (cytosol)
   Genes: emt:CPZ25_017900 or mfol:DXT68_14260

Phenylpropanoid biosynthesis
1. Beta-D-Glucosyl-2-Coumarinate Glucohydrolase (rxn33569_c), EC 3.2.1.21
   beta-D-Glucosyl-2-coumarinate + H2O <=> 2-Coumarinate + beta-D-Glucose  (cytosol)
   Genes: emt:CPZ25_017900 or mfol:DXT68_14260
2. S-Adenosyl-L-Methionine:Caffeoyl-Coa 3-O-Methyltransferase (rxn33703_c), EC 2.1.1.104
   5-Hydroxyferuloyl-CoA + S-Adenosyl-L-methionine <=> Sinapoyl-CoA + S-Adenosyl-homocysteine + H+  (cytosol)
   Genes: mhd:Marky_1547

Tetracycline biosynthesis
1. S-adenosyl-L-methionine:4-amino-anhydrotetracycline N-methyltransferase (rxn16053_c), EC 2.1.1.-
   4-Dedimethyl-6-dehydro-anhydrotetracycline + 2 S-Adenosyl-L-methionine => Anhydrotetracycline + 2 S-Adenosyl-homocysteine + 2 H+  (cytosol)
   Genes: ag:AAZ78343
2. S-adenosyl-L-methionine:4-aminoanhydrochlortetracycline N-methyltransferase (rxn16062_c), EC 2.1.1.-
   4-Aminoanhydro-7-chlorotetracycline + 2 S-Adenosyl-L-methionine => Anhydro-7-chlorotetracycline + 2 S-Adenosyl-homocysteine + 2 H+  (cytosol)
   Genes: ag:AAZ78343

Polycyclic aromatic hydrocarbon degradation
1. Cis-4,5-Dihydroxycyclohexa-1(6),2-Diene-1,2-Dicarboxylate:Nad+ Oxidoreductase (rxn03587_c), EC 1.3.1.64
   Phthalate-4,5-cis-dihydrodiol + NAD => 4,5-Dihydroxyphthalate + NADH + H+  (cytosol)
   Genes: moc:BB934_42765

Lipoic acid metabolism
1. ATP:lipoate adenylyltransferase (rxn15699_c), EC 2.7.7.63
   ATP + (R)-Lipoic acid => PPi + Lipoyl-AMP  (cytosol)
   Genes: emt:CPZ25_001710
2. rxn07585 (rxn07585_c), EC 2.7.7.63
   Lipoyl-AMP + Apoprotein <=> Protein N6-(lipoyl)lysine + AMP + 2 H+  (cytosol)
   Genes: emt:CPZ25_001710

Penicillin and cephalosporin biosynthesis
1. N-(5-Amino-5-Carboxypentanoyl)-L-Cysteinyl-D-Valine Synthase (rxn19004_c), EC 6.3.2.26
   H2O + 3 ATP + L-Cysteine + L-Valine + L-2-Aminoadipate => ACV + 3 PPi + 3 AMP + 6 H+  (cytosol)
   Genes: psuu:Psuf_059700 or aab:A4R43_03220

Polyketide sugar unit biosynthesis
1. Dtdp-3-Amino-3,4,6-Trideoxy-D-Glucose:2-Oxoglutarate Aminotransferase (rxn04288_c), EC 2.6.1.-
   dTDP-3-oxo-4,6-dideoxy-D-glucose + L-Glutamate <=> dTDP-3-amino-3,4,6-trideoxy-D-glucose + 2-Oxoglutarate  (cytosol)
   Genes: ahg:AHOG_15460

trehalose degradation I (low osmolarity)
1. R06113 (rxn15074_c), EC 3.2.1.122, 3.2.1.93
   H2O + Trehalose 6-phosphate <=> beta-D-Glucose + beta-D-Glucose 6-phosphate  (cytosol)
   Genes: emt:CPZ25_008370

Toluene degradation
1. 4-Methylmuconolactone lyase (decyclizing) (rxn03612_c), EC 5.5.1.1, 5.5.1.7
   4-Methylmuconolactone => H+ + 3-Methyl-cis,cis-muconate  (cytosol)
   Genes: far:ABE41_002780
2. muconate cycloisomerase (rxn16091_c), EC 5.5.1.1
   3-Methyl-cis,cis-muconate + H+ <=> 3-Methylmuconolactone  (cytosol)
   Genes: far:ABE41_002780

Fluorobenzoate degradation
1. 4-fluoromuconolactone lyase (decyclizing) (rxn07904_c), EC 5.5.1.1
   4-Fluoromuconolactone => 3-Fluoro-cis,cis-muconate + H+  (cytosol)
   Genes: far:ABE41_002780

citrate lyase activation
1. Atp:3'-Dephospho-Coa 5-Triphosphoribosyltransferase (rxn09320_c), EC 2.4.2.52, 2.7.8.25
   ATP + Dephospho-CoA <=> 2'-(5''-triphosphoribosyl)-3'-dephospho-CoA + Adenine  (cytosol)
   Genes: auh:AWM75_07060

cyanate degradation
1. Carbonic acid hydro-lyase (rxn37640_c), EC 4.2.1.1
   H+ + H2CO3 <=> H2O + CO2  (cytosol)
   Genes: shi:Shel_09780

Arachidonic acid metabolism
1. Glutathione: 15-HPETE oxidoreductase (rxn04841_c), EC 1.11.1.9
   15(S)-HPETE + 2 GSH => 15(S)-HETE + H2O + Oxidized glutathione  (cytosol)
   Genes: emt:CPZ25_017440
2. Glutathione: 5-HPETE oxidoreductase (rxn04840_c), EC 1.11.1.9
   5(S)-HPETE + 2 GSH => 5-HETE + H2O + Oxidized glutathione  (cytosol)
   Genes: emt:CPZ25_017440

L-methionine biosynthesis IV (archaea)
1. rxn41427_c, EC 2.8.1.m
   2 Reduced-ferredoxins + 3 H+ + H2S + L-Aspartate4-semialdehyde <=> 2 Oxidized-ferredoxins + H2O + Homocysteine  (cytosol)

pyoverdine I biosynthesis
1. rxn42091_c
   2 N5-formyl-N5-hydroxy-L-ornithine + 11 ATP + L-Glutamate + L-Lysine + L-Arginine + 2 L-Serine + L-Tyrosine + 2 L-Threonine + L-2,4-Diaminobutyrate <=> ferribactin + H2O + 11 PPi + 11 AMP + 22 H+  (cytosol)
2. RXN-11126 (rxn21417_c)
   2 N5-formyl-N5-hydroxy-L-ornithine + L-Glutamate + L-Lysine + L-Arginine + 2 L-Serine + L-Tyrosine + 2 L-Threonine + L-2,4-Diaminobutyrate <=> ferribactin + 12 H2O  (cytosol)

iron reduction and absorption
1. RXN-9458.ce (rxn25583_c)
   2 Fe2+ [extracellular] <=> 2 Fe2+ [cytosol]

L-lysine biosynthesis I
1. Dihydrodipicolinic Acid Synthase (rxn19487_c), EC 4.2.1.52
   Pyruvate + L-Aspartate4-semialdehyde => 2 H2O + H+ + Dihydrodipicolinate  (cytosol)